Carbohydrate-active enzymes of one genome, by CAZy family (locus or protein name [GenBank protein]).
Glycoside Hydrolases (GH) in 100 proteins; GlycosylTransferases (GT) in 53 proteins; Polysaccharide Lyases (PL) in 5 proteins; Carbohydrate Esterases (CE) in 9 proteins; Carbohydrate-Binding Modules (CBM) in 15 proteins

GH2 (4): JH312_14775 [WDK40103.1]; JH312_05140 [WDK42222.1]; JH312_06510 [WDK42455.1]; JH312_21080 [WDK43471.1]
GH3 (8): JH312_19480 [WDK40931.1]; JH312_12275 [WDK39655.1]; JH312_14010 [WDK43372.1]; JH312_21020 [WDK43470.1]; JH312_06505 [WDK42454.1]; JH312_14640 (NagZ) [WDK40079.1]; JH312_15680 [WDK40260.1]; JH312_14810 (fragment) [WDK40109.1]
GH5 (4): JH312_00140 [WDK41351.1]; JH312_00135 [WDK43178.1]; JH312_12260 [WDK39652.1]; JH312_00145 [WDK41352.1]
GH5+CBM2 (1): JH312_03355 [WDK41907.1]
GH5+CBM63 (1): JH312_03275 [WDK41897.1]
GH6 (2): JH312_05150 (fragment) [WDK42224.1]; JH312_03280 [WDK43223.1]
GH9 (1): JH312_09095 [WDK42901.1]
GH10 (2): JH312_21090 [WDK41212.1]; JH312_21075 [WDK41210.1]
GH12 (2): JH312_04065 [WDK42032.1]; JH312_04060 [WDK42031.1]
GH13 (7): JH312_17425 [WDK43415.1]; JH312_00740 [WDK41451.1]; JH312_02155 (TreY) [WDK41703.1]; JH312_04160 [WDK43236.1]; JH312_08655 [WDK42825.1]; JH312_00745 (TreS) [WDK41452.1]; JH312_08690 [WDK42831.1]
GH15 (3): JH312_15740 [WDK40272.1]; JH312_05795 [WDK42330.1]; JH312_20430 [WDK41099.1]
GH16 (1): JH312_15130 [WDK40165.1]
GH18 (1): JH312_06520 [WDK42457.1]
GH20 (1): JH312_06515 [WDK42456.1]
GH23 (3): JH312_03930 [WDK42008.1]; JH312_09415 [WDK42960.1]; JH312_16210 [WDK40351.1]
GH23+CBM50 (1): JH312_08215 [WDK42748.1]
GH28 (2): JH312_09710 [WDK43017.1]; JH312_03665 [WDK41962.1]
GH29 (2): JH312_06525 [WDK42458.1]; JH312_14805 [WDK40108.1]
GH30 (2): JH312_16845 [WDK40462.1]; JH312_15745 [WDK40273.1]
GH31 (1): JH312_12375 [WDK39672.1]
GH33 (1): JH312_06420 [WDK42441.1]
GH35 (3): JH312_12385 [WDK39673.1]; JH312_06490 [WDK42452.1]; JH312_09000 [WDK42884.1]
GH37 (1): JH312_03310 (TreA) [WDK41900.1]
GH39 (1): JH312_20340 [WDK41081.1]
GH43 (2): JH312_09030 [WDK43306.1]; JH312_21110 [WDK41215.1]
GH43+CBM91 (4): JH312_15185 [WDK40175.1]; JH312_21015 [WDK43469.1]; JH312_20795 [WDK41163.1]; JH312_00830 [WDK41466.1]
GH51 (1): JH312_15115 [WDK40162.1]
GH53 (2): JH312_02995 [WDK41850.1]; JH312_14770 [WDK40102.1]
GH67 (1): JH312_21000 [WDK43468.1]
GH73 (1): JH312_11435 (FlgJ) [WDK39509.1]
GH74 (1): JH312_12395 [WDK39675.1]
GH77 (1): JH312_02150 [WDK41702.1]
GH84 (1): JH312_11000 [WDK39437.1]
GH92 (4): JH312_21680 [WDK41306.1]; JH312_06495 [WDK42453.1]; JH312_15725 [WDK40269.1]; JH312_04240 [WDK42065.1]
GH94 (1): JH312_20865 [WDK43465.1]
GH95 (1): JH312_12370 [WDK39671.1]
GH97 (2): JH312_05135 [WDK42221.1]; JH312_08675 [WDK42828.1]
GH103 (2): JH312_21315 [WDK41244.1]; JH312_03670 (MltB) [WDK41963.1]
GH113 (1): JH312_17770 [WDK40625.1]
GH121 (1): JH312_09025 [WDK42889.1]
GH125 (1): JH312_06500 [WDK43269.1]
GH144 (1): JH312_10020 [WDK43072.1]
GH146 (1): JH312_09050 [WDK42893.1]
GH158 (1): JH312_17475 [WDK40573.1]
GH186 (1): JH312_21245 [WDK41237.1]
GHnc (7): JH312_08620 [WDK42819.1]; JH312_22655 [WDK43643.1]; JH312_14855 [WDK43387.1]; JH312_18305 [WDK40722.1]; JH312_22555 [WDK43615.1]; JH312_16010 (MltG) [WDK40315.1]; JH312_03675 [WDK41964.1]
GT1 (2): JH312_19750 [WDK40977.1]; JH312_08840 [WDK42857.1]
GT2 (13): JH312_18715 [WDK40793.1]; JH312_17780 [WDK40626.1]; JH312_08830 [WDK42855.1]; JH312_20460 [WDK41105.1]; JH312_12790 [WDK39746.1]; JH312_06655 [WDK43272.1]; JH312_03385 (MdoH) [WDK41913.1]; JH312_18110 [WDK40687.1]; JH312_16075 (fragment) [WDK40327.1]; JH312_17790 [WDK40628.1]; JH312_19685 [WDK40966.1]; JH312_19110 [WDK40861.1]; JH312_16070 (fragment) [WDK40326.1]
GT2+GT2 (1): JH312_11515 [WDK39523.1]
GT2+GTnc (1): JH312_06295 [WDK42420.1]
GT4 (8): JH312_18170 [WDK40697.1]; JH312_12755 [WDK39740.1]; JH312_04250 [WDK42067.1]; JH312_18150 [WDK40694.1]; JH312_16330 [WDK40366.1]; JH312_18855 [WDK40820.1]; JH312_08775 [WDK42844.1]; JH312_12760 [WDK43357.1]
GT5 (1): JH312_02135 (GlgA) [WDK41699.1]
GT9 (1): JH312_16170 [WDK40344.1]
GT19 (1): JH312_14225 (LpxB) [WDK40002.1]
GT20 (2): JH312_05790 (OtsA) [WDK42329.1]; JH312_06030 (GgpS) [WDK42376.1]
GT25 (1): JH312_01090 [WDK41517.1]
GT26 (1): JH312_08800 [WDK42849.1]
GT28 (1): JH312_17550 (MurG) [WDK40587.1]
GT30 (1): JH312_04265 (WaaA) [WDK42070.1]
GT32 (1): JH312_09120 [WDK42906.1]
GT41 (1): JH312_16800 [WDK40453.1]
GT51 (4): JH312_06300 (MrcB) [WDK42421.1]; JH312_15900 (PbpC) [WDK43402.1]; JH312_06650 (MtgA) [WDK42481.1]; JH312_04790 [WDK42158.1]
GT70 (1): JH312_08790 [WDK42847.1]
GT84+GH189+GH94 (1): JH312_10850 [WDK39411.1]
GT94 (1): JH312_08780 [WDK42845.1]
GT119 (2): JH312_03615 (RodA) [WDK41955.1]; JH312_17555 (FtsW) [WDK40588.1]
GT121 (2): JH312_19115 [WDK40862.1]; JH312_04255 [WDK42068.1]
GT138 (1): JH312_10530 [WDK43159.1]
GTnc (4): JH312_17820 [WDK40634.1]; JH312_03190 [WDK41881.1]; JH312_03995 [WDK42019.1]; JH312_12945 [WDK39775.1]
PL1 (3): JH312_06915 [WDK42525.1]; JH312_17970 [WDK40660.1]; JH312_17965 [WDK40659.1]
PL3 (1): JH312_14965 [WDK40134.1]
PL10 (1): JH312_00650 (PelA) [WDK41436.1]
CE4 (1): JH312_01505 (PuuE) [WDK41591.1]
CE8 (2): JH312_00645 [WDK41435.1]; JH312_09715 [WDK43018.1]
CE9 (1): JH312_03910 (NagA) [WDK42006.1]
CE11 (1): JH312_17520 [WDK40581.1]
CE12 (2): JH312_00795 [WDK43191.1]; JH312_00855 [WDK41471.1]
CE20 (2): JH312_21005 [WDK41199.1]; JH312_12390 [WDK39674.1]
CBM48+GH13 (5): JH312_02165 (GlgX) [WDK41705.1]; JH312_02140 [WDK41700.1]; JH312_05640 (GlgX) [WDK42302.1]; JH312_00750 (GlgB) [WDK41453.1]; JH312_02145 (TreZ) [WDK41701.1]
CBM50 (3): JH312_19320 [WDK40902.1]; JH312_12605 [WDK39711.1]; JH312_19140 [WDK40867.1]

The entry described above is Xanthomonas campestris pv. campestris 10008.